Organism: Culicoidibacter larvae. Proteins placed by automatic annotation (unreviewed entries).

Member: glycine hydroxymethyltransferase (EC 2.1.2.1). Genes: glyA (FEZ08_07410, A0A5R8QCE7)
  (6R)-5,10-methylene-5,6,7,8-tetrahydrofolate + glycine + H2O = (6S)-5,6,7,8-tetrahydrofolate + L-serine [RHEA:15481]
Member: formate--tetrahydrofolate ligase (EC 6.3.4.3). Genes: fhs (FEZ08_03545, A0A5R8QF86)
  (6S)-5,6,7,8-tetrahydrofolate + formate + ATP = (6R)-10-formyltetrahydrofolate + ADP + phosphate [RHEA:20221]
Member: methenyltetrahydrofolate cyclohydrolase (EC 3.5.4.9); methylenetetrahydrofolate dehydrogenase (NADP(+)) (EC 1.5.1.5). Genes: folD (FEZ08_05720, A0A5R8QDX5)
  (6R)-5,10-methenyltetrahydrofolate + H2O = (6R)-10-formyltetrahydrofolate + H(+) [RHEA:23700]
  (6R)-5,10-methylene-5,6,7,8-tetrahydrofolate + NADP(+) = (6R)-5,10-methenyltetrahydrofolate + NADPH [RHEA:22812]

Pathway: tetrahydrofolate interconversion (one-carbon metabolism) in Culicoidibacter larvae.
